A KEGG organism pathway
Organism: Corynebacterium uterequi (Prokaryotes > Bacteria > Actinomycetota > Corynebacterium)
The steps and any description are KEGG's general ones. This genome's genes are matched to them by orthology.

Reaction sequence 1:
1. L-Glutamyl-tRNA(Glu) => (S)-4-Amino-5-oxopentanoate. L-Glutamyl-tRNA(Glu) + NADPH + H+ <=> (S)-4-Amino-5-oxopentanoate + tRNA(Glu) + NADP+ (R04109, EC 1.2.1.70). Catalysed by glutamyl-tRNA reductase: hemA (CUTER_01235).
2. (S)-4-Amino-5-oxopentanoate => 5-Aminolevulinate. 5-Aminolevulinate <=> (S)-4-Amino-5-oxopentanoate (R02272, EC 5.4.3.8). Catalysed by glutamate-1-semialdehyde 2,1-aminomutase: hemL (CUTER_01295).
3. 5-Aminolevulinate => Porphobilinogen. 2 5-Aminolevulinate <=> Porphobilinogen + 2 H2O (R00036, EC 4.2.1.24). Catalysed by porphobilinogen synthase: hemB (CUTER_01255).
4. Porphobilinogen => Hydroxymethylbilane. 4 Porphobilinogen + H2O <=> Hydroxymethylbilane + 4 Ammonia (R00084, EC 2.5.1.61). Catalysed by hydroxymethylbilane synthase: hemC (CUTER_01240).
5. Hydroxymethylbilane => Uroporphyrinogen III. Hydroxymethylbilane <=> Uroporphyrinogen III + H2O (R03165, EC 4.2.1.75). Catalysed by uroporphyrinogen III methyltransferase / synthase: CUTER_01250.
6. Uroporphyrinogen III => Coproporphyrinogen III. Uroporphyrinogen III <=> Coproporphyrinogen III + 4 CO2 (R03197, EC 4.1.1.37). Catalysed by uroporphyrinogen decarboxylase: hemE (CUTER_01275).
7. Coproporphyrinogen III => Coproporphyrin III. Coproporphyrinogen III + 3 Oxygen <=> Coproporphyrin III + 3 Hydrogen peroxide (R04178, EC 1.3.3.15). Catalysed by protoporphyrinogen/coproporphyrinogen III oxidase: CUTER_01280.
8. Coproporphyrin III => Fe-coproporphyrin III. Fe-coproporphyrin III + 2 H+ <=> Coproporphyrin III + Fe2+ (R11329, EC 4.99.1.9). Catalysed by protoporphyrin/coproporphyrin ferrochelatase: hemH (CUTER_05575).
9. Fe-coproporphyrin III => Heme. Fe-coproporphyrin III + 2 Hydrogen peroxide <=> Heme + 2 CO2 + 4 H2O (R11522, EC 1.3.98.5). Catalysed by hydrogen peroxide-dependent heme synthase: CUTER_06325.

Reaction sequence 2 (genes listed for only part of it):
1. L-Glutamate => L-Glutamyl-tRNA(Glu). tRNA(Glu) + L-Glutamate + ATP <=> L-Glutamyl-tRNA(Glu) + Diphosphate + AMP (R05578, EC 6.1.1.17). Catalysed by glutamyl-tRNA synthetase: gluQ (CUTER_00645), gltX (CUTER_04780).
2. L-Glutamyl-tRNA(Glu) => (S)-4-Amino-5-oxopentanoate. Reaction R04109 (hemA), as in step 1 of reaction sequence 1.
3. (S)-4-Amino-5-oxopentanoate => 5-Aminolevulinate. Reaction R02272 (hemL), as in step 2 of reaction sequence 1.
4. 5-Aminolevulinate => Porphobilinogen. Reaction R00036 (hemB), as in step 3 of reaction sequence 1.
5. Porphobilinogen => Hydroxymethylbilane. Reaction R00084 (hemC), as in step 4 of reaction sequence 1.
6. Hydroxymethylbilane => Uroporphyrinogen III. Reaction R03165 (CUTER_01250), as in step 5 of reaction sequence 1.
7. Uroporphyrinogen III => Coproporphyrinogen III. Reaction R03197 (hemE), as in step 6 of reaction sequence 1.
8. Coproporphyrinogen III => Protoporphyrinogen IX. Reaction R03220 or R06895. No gene is listed for this step.
9. Protoporphyrinogen IX => Protoporphyrin. Protoporphyrinogen IX + 3 Oxygen <=> Protoporphyrin + 3 Hydrogen peroxide (R03222, EC 1.3.3.4). Catalysed by protoporphyrinogen/coproporphyrinogen III oxidase: CUTER_01280.
10. Protoporphyrin => Heme. Protoporphyrin + Fe2+ <=> Heme + 2 H+ (R00310, EC 4.98.1.1). Catalysed by protoporphyrin/coproporphyrin ferrochelatase: hemH.

Further reactions:
* Uroporphyrinogen III => Precorrin 2. 2 S-Adenosyl-L-methionine + Uroporphyrinogen III <=> 2 S-Adenosyl-L-homocysteine + Precorrin 2 (R03194, EC 2.1.1.107). Catalysed by uroporphyrin-III C-methyltransferase: cobA (CUTER_06750); uroporphyrinogen III methyltransferase / synthase: CUTER_01250.
* Precorrin 3A => Precorrin 3B. Precorrin 3A + Oxygen + NADH + H+ <=> Precorrin 3B + NAD+ + H2O (R05217, EC 1.14.13.83). Catalysed by precorrin-3B synthase: CUTER_05385.
* Dimethylbenzimidazole => N1-(5-Phospho-alpha-D-ribosyl)-5,6-dimethylbenzimidazole. Nicotinate D-ribonucleotide + Dimethylbenzimidazole <=> Nicotinate + N1-(5-Phospho-alpha-D-ribosyl)-5,6-dimethylbenzimidazole + H+ (R04148, EC 2.4.2.21). Catalysed by nicotinate-nucleotide--dimethylbenzimidazole phosphoribosyltransferase: cobT (CUTER_07555).
* N1-(5-Phospho-alpha-D-ribosyl)-5,6-dimethylbenzimidazole => alpha-Ribazole. N1-(5-Phospho-alpha-D-ribosyl)-5,6-dimethylbenzimidazole + H2O <=> alpha-Ribazole + Orthophosphate (R04594, EC 3.1.3.73). Catalysed by ribonuclease H / adenosylcobalamin/alpha-ribazole phosphatase: CUTER_07775.
* Fe-coproporphyrin III => Heme. Fe-coproporphyrin III + 2 S-Adenosyl-L-methionine <=> Heme + 2 CO2 + 2 5'-Deoxyadenosine + 2 L-Methionine (R12002, EC 1.3.98.6). Catalysed by AdoMet-dependent heme synthase: pqqE (CUTER_10185).
* Uroporphyrinogen I => Coproporphyrinogen I. Uroporphyrinogen I <=> Coproporphyrinogen I + 4 CO2 (R04972, EC 4.1.1.37). Catalysed by uroporphyrinogen decarboxylase: hemE.
* Heme => Heme O. Heme + H2O + trans,trans-Farnesyl diphosphate <=> Heme O + Diphosphate (R07411, EC 2.5.1.141). Catalysed by heme o synthase: ctaB (CUTER_05795).
* Heme O => Heme A. Heme O + H2O + 2 Acceptor <=> Heme A + 2 Reduced acceptor (R07412, EC 1.17.99.9). Catalysed by heme a synthase: ctaA (CUTER_05785).

This pathway is Porphyrin metabolism - Corynebacterium uterequi.
KEGG pathway cut00860
Class: Metabolism > Metabolism of cofactors and vitamins

Porphyrins are a group of chemical compounds with the backbone ring structure consisting of four linked pyrrole units. Metal complexes of porphyrins, as well as those of corrinoids with the one-carbon shorter ring structure, play important biological roles. They include iron-containing heme, magnesium-containing chlorophyll, nickel-containing coenzyme F430 and cobalt-containing cobamide (such as vitamin B12 coenzyme) as shown in this map.

Modules complete in this genome:
* Heme biosynthesis, bacteria, glutamyl-tRNA => coproporphyrin III => heme (M00926)
